Clusters of the STRING functional association network
Organism: Galdieria sulphuraria
Each line gives the genes, then the name.

Gasu_41580, Gasu_37120, Gasu_08660, Gasu_08250, Gasu_14000, Gasu_11160, Gasu_11200, Gasu_05500, Gasu_44360, Gasu_43100, Gasu_34600, Gasu_60780, Gasu_57240, Gasu_56410, Gasu_53530, Gasu_54450, Gasu_49530, Gasu_38770, Gasu_26060, Gasu_20870, Gasu_19830, Gasu_20080, Gasu_14900, Gasu_12830, Gasu_12180 -> tRNA methyltransferase activity, and tRNA-dihydrouridine synthase, conserved site
Gasu_37120, Gasu_08660, Gasu_14000, Gasu_11160, Gasu_05500, Gasu_44360, Gasu_43100, Gasu_34600, Gasu_60780, Gasu_57240, Gasu_56410, Gasu_53530, Gasu_54450, Gasu_49530, Gasu_38770, Gasu_19830, Gasu_20080, Gasu_14900, Gasu_12830, Gasu_12180 -> tRNA methyltransferase activity, and Pseudouridine synthase PUS1/ PUS2-like
Gasu_37120, Gasu_08660, Gasu_43100, Gasu_34600, Gasu_60780, Gasu_57240, Gasu_53530, Gasu_54450, Gasu_19830, Gasu_20080, Gasu_14900, Gasu_12830, Gasu_12180 -> tRNA methyltransferase activity, and Pseudouridine synthase PUS1/ PUS2-like
Gasu_37120, Gasu_08660, Gasu_43100, Gasu_60780, Gasu_53530, Gasu_12180 -> tRNA (guanine-N7-)-methyltransferase activity, and tRNA methyltransferase complex
Gasu_45930, Gasu_58460, Gasu_62530, Gasu_32220, Gasu_26110 -> Elongator holoenzyme complex
Gasu_42710, Gasu_41170, Gasu_26130, Gasu_29230, Gasu_63070 -> KH domain, and Endoribonuclease YbeY
Gasu_14140, Gasu_21220, Gasu_11130, Gasu_10070, Gasu_59960 -> Peptidyl-histidine modification, and EFG, domain V
Gasu_65540, Gasu_58940, Gasu_22690, Gasu_16550, Gasu_09960, Gasu_65100, Gasu_51910, Gasu_46200, Gasu_27480, Gasu_23290, Gasu_09500, Gasu_08000, Gasu_04000, Gasu_63010, Gasu_01640, Gasu_55970, Gasu_53570, Gasu_41270, Gasu_37830, Gasu_36360, Gasu_31910, Gasu_28140, Gasu_19860, Gasu_16470, Gasu_05810, Gasu_04210, Gasu_04710, Gasu_32750, Gasu_28380, Gasu_22320, Gasu_22140, Gasu_17690, Gasu_15180, Gasu_11760, Gasu_13130, Gasu_12210, Gasu_01730 -> RNA modification, and GTP-binding protein, ribosome biogenesis, YsxC
Gasu_22690, Gasu_16550, Gasu_09960, Gasu_51910, Gasu_46200, Gasu_23290, Gasu_09500, Gasu_08000, Gasu_04000, Gasu_63010, Gasu_01640, Gasu_55970, Gasu_37830, Gasu_36360, Gasu_31910, Gasu_28140, Gasu_19860, Gasu_16470, Gasu_05810, Gasu_04210, Gasu_04710, Gasu_28380, Gasu_22320, Gasu_22140, Gasu_17690, Gasu_15180, Gasu_11760, Gasu_13130, Gasu_12210, Gasu_01730 -> RNA modification, and GTP-binding protein, ribosome biogenesis, YsxC
Gasu_22690, Gasu_09960, Gasu_51910, Gasu_46200, Gasu_09500, Gasu_08000, Gasu_04000, Gasu_01640, Gasu_37830, Gasu_31910, Gasu_28140, Gasu_19860, Gasu_04210, Gasu_04710, Gasu_22140, Gasu_11760, Gasu_13130 -> Mixed, incl. RNA pseudouridylate synthase, and GTP binding domain
Gasu_46200, Gasu_09500, Gasu_04000, Gasu_01640, Gasu_37830, Gasu_28140, Gasu_19860, Gasu_04210, Gasu_11760, Gasu_13130 -> Mixed, incl. Pseudouridine synthase, RluC/RluD, and GTP-binding protein, ribosome biogenesis, YsxC
Gasu_01640, Gasu_28140, Gasu_04210, Gasu_11760, Gasu_13130 -> Mixed, incl. GTPase, MTG1, and Protein Iojap/ribosomal silencing factor RsfS
Gasu_16550, Gasu_23290, Gasu_63010, Gasu_55970, Gasu_36360, Gasu_16470, Gasu_05810, Gasu_28380, Gasu_22320, Gasu_17690, Gasu_15180, Gasu_12210, Gasu_01730 -> Mixed, incl. Methylthiotransferase, and IPP transferase
Gasu_16550, Gasu_23290, Gasu_55970, Gasu_05810, Gasu_28380, Gasu_22320, Gasu_17690, Gasu_15180 -> Mixed, incl. Alpha/beta knot methyltransferases, and TRAM domain
Gasu_63010, Gasu_36360, Gasu_16470, Gasu_12210, Gasu_01730 -> IPP transferase, and Methylthiotransferase
Gasu_65540, Gasu_58940, Gasu_65100, Gasu_27480, Gasu_53570, Gasu_32750 -> tRNA threonylcarbamoyladenosine modification, and EKC/KEOPS complex
Gasu_59630, Gasu_57700, Gasu_30350, Gasu_30530, Gasu_15010, Gasu_06790, Gasu_59720, Gasu_55550, Gasu_27570, Gasu_19080, Gasu_61160, Gasu_56940, Gasu_20640, Gasu_30690, Gasu_27180, Gasu_14590, Gasu_11860, Gasu_09570, Gasu_06860 -> Mixed, incl. FKBP-type peptidyl-prolyl cis-trans isomerase, and Queuine tRNA-ribosyltransferase
Gasu_59630, Gasu_57700, Gasu_30350, Gasu_15010, Gasu_27570, Gasu_19080, Gasu_61160, Gasu_56940, Gasu_30690, Gasu_27180, Gasu_14590, Gasu_11860 -> FKBP-type peptidyl-prolyl cis-trans isomerase, and Queuine tRNA-ribosyltransferase
Gasu_59630, Gasu_30350, Gasu_61160, Gasu_27180, Gasu_14590, Gasu_11860 -> Queuine tRNA-ribosyltransferase, and Beta oxidation of butanoyl-CoA to acetyl-CoA
Gasu_30530, Gasu_06790, Gasu_59720, Gasu_55550, Gasu_20640, Gasu_09570, Gasu_06860 -> The RING-variant domain is a C4HC3 zinc-finger like motif found in a number of cellular and viral proteins. Some of these proteins have been shown both in vivo and in vitro to have ubiquitin E3 ligase activity., and FKBP-type peptidyl-prolyl cis-trans isomerase
Gasu_59120, Gasu_49780, Gasu_26300, Gasu_18780, Gasu_00210 -> Ribonuclease P complex, and Alba
Gasu_34210, Gasu_54060, Gasu_53730, Gasu_50210, Gasu_19960, Gasu_19050, Gasu_16600, Gasu_56610, Gasu_46890, Gasu_45710, Gasu_35930, Gasu_27550, Gasu_09210 -> Mixed, incl. Phosphate ion transport, and ADP transport
Gasu_54060, Gasu_53730, Gasu_50210, Gasu_19960, Gasu_16600, Gasu_27550, Gasu_09210 -> Mixed, incl. GTP binding protein, second domain, and RWD domain
Gasu_34210, Gasu_19050, Gasu_56610, Gasu_45710, Gasu_35930 -> ADP/ATP carrier protein, eukaryotic type, and Mitochondrial phosphate ion transmembrane transport
Gasu_54870, Gasu_46660, Gasu_36580, LSM5, Gasu_32670, Gasu_26270, Gasu_24380, Gasu_11920, Gasu_60360, Gasu_55150, Gasu_46250, Gasu_44610, Gasu_41120, Gasu_38140, Gasu_28640, Gasu_25790, Gasu_20990, Gasu_56590, LSM4, Gasu_47960, Gasu_38900, Gasu_26890, Gasu_22700, Gasu_21510, Gasu_12670, Gasu_10760, LSM8, Gasu_07880, Gasu_00100, Gasu_59050, Gasu_58110, Gasu_55940, Gasu_55080, LSM1, Gasu_51190, Gasu_46380, Gasu_42360, Gasu_41880, Gasu_43670, Gasu_37930, Gasu_39650, Gasu_35570, Gasu_33450, Gasu_34230, Gasu_30380, Gasu_25970, Gasu_26160, LSM3, Gasu_11010, Gasu_00410 -> Sm-like protein family complex, and snRNA binding
Gasu_54870, Gasu_46660, Gasu_36580, LSM5, Gasu_32670, Gasu_26270, Gasu_24380, Gasu_11920, Gasu_60360, Gasu_55150, Gasu_46250, Gasu_44610, Gasu_38140, Gasu_28640, Gasu_25790, Gasu_20990, Gasu_56590, LSM4, Gasu_47960, Gasu_38900, Gasu_26890, Gasu_22700, Gasu_21510, Gasu_12670, Gasu_10760, LSM8, Gasu_07880, Gasu_00100, Gasu_59050, Gasu_58110, LSM1, Gasu_51190, Gasu_46380, Gasu_42360, Gasu_41880, Gasu_43670, Gasu_39650, Gasu_35570, Gasu_33450, Gasu_34230, Gasu_25970, Gasu_26160, LSM3, Gasu_11010, Gasu_00410 -> Sm-like protein family complex, and snRNA binding
Gasu_54870, Gasu_46660, Gasu_32670, Gasu_24380, Gasu_11920, Gasu_60360, Gasu_55150, Gasu_46250, Gasu_44610, Gasu_38140, Gasu_28640, Gasu_25790, Gasu_20990, Gasu_56590, Gasu_47960, Gasu_38900, Gasu_26890, Gasu_22700, Gasu_21510, Gasu_12670, Gasu_10760, Gasu_07880, Gasu_00100, Gasu_59050, Gasu_58110, Gasu_51190, Gasu_46380, Gasu_42360, Gasu_41880, Gasu_39650, Gasu_35570, Gasu_34230, Gasu_25970, Gasu_26160, Gasu_11010, Gasu_00410 -> Small nuclear ribonucleoprotein complex, and snRNA binding
Gasu_32670, Gasu_60360, Gasu_46250, Gasu_44610, Gasu_28640, Gasu_25790, Gasu_47960, Gasu_38900, Gasu_26890, Gasu_22700, Gasu_21510, Gasu_12670, Gasu_10760, Gasu_07880, Gasu_00100, Gasu_59050, Gasu_58110, Gasu_46380, Gasu_42360, Gasu_41880, Gasu_39650, Gasu_35570, Gasu_25970, Gasu_26160, Gasu_11010, Gasu_00410 -> U2 snRNP, and Viral nucleoprotein
Gasu_32670, Gasu_60360, Gasu_44610, Gasu_28640, Gasu_47960, Gasu_26890, Gasu_22700, Gasu_21510, Gasu_12670, Gasu_07880, Gasu_00100, Gasu_59050, Gasu_58110, Gasu_46380, Gasu_41880, Gasu_39650, Gasu_35570, Gasu_25970, Gasu_26160, Gasu_00410 -> U2 snRNP, and Viral nucleoprotein
Gasu_32670, Gasu_60360, Gasu_28640, Gasu_26890, Gasu_21510, Gasu_12670, Gasu_07880, Gasu_00100, Gasu_58110, Gasu_41880, Gasu_25970 -> Viral nucleoprotein
Gasu_28640, Gasu_12670, Gasu_07880, Gasu_00100, Gasu_41880 -> snRNP Sm proteins
Gasu_47960, Gasu_22700, Gasu_59050, Gasu_46380, Gasu_26160 -> U2 snRNP
Gasu_46250, Gasu_25790, Gasu_38900, Gasu_42360, Gasu_11010 -> Prespliceosome, and KH domain-containing BBP-like
Gasu_54870, Gasu_46660, Gasu_24380, Gasu_11920, Gasu_55150, Gasu_38140, Gasu_20990, Gasu_56590, Gasu_51190, Gasu_34230 -> Spliceosomal tri-snRNP complex assembly, and U4/U6 x U5 tri-snRNP complex
Gasu_54870, Gasu_24380, Gasu_55150, Gasu_56590, Gasu_51190 -> Spliceosomal tri-snRNP complex assembly, and U5 snRNA binding
LSM5, Gasu_26270, LSM4, LSM1, Gasu_33450, LSM3 -> U6 snRNP
Gasu_41120, Gasu_55940, Gasu_55080, Gasu_37930, Gasu_30380 -> Mixed, incl. PRP38 family, and WD40 repeat-containing protein SMU1
Gasu_58640, Gasu_57140, Gasu_53560, Gasu_51870, Gasu_34780, Gasu_27450, Gasu_24340, Gasu_01560, Gasu_51590, Gasu_49490, Gasu_31480, Gasu_22440, Gasu_17220, Gasu_02060, Gasu_02210, Gasu_50780, Gasu_31360, Gasu_29850, Gasu_30260, Gasu_27660, Gasu_22090, Gasu_01710, Gasu_58910, Gasu_59010, Gasu_58920, Gasu_56460, Gasu_56080, Gasu_49960, Gasu_45470, Gasu_42680, Gasu_37050, Gasu_35690, Gasu_34140, Gasu_32070, Gasu_28880, Gasu_18260, Gasu_12780, Gasu_10600, Gasu_05460, Gasu_04400, Gasu_01870 -> mRNA Splicing - Major Pathway
Gasu_57140, Gasu_53560, Gasu_51870, Gasu_34780, Gasu_27450, Gasu_24340, Gasu_51590, Gasu_49490, Gasu_31480, Gasu_02060, Gasu_02210, Gasu_50780, Gasu_31360, Gasu_29850, Gasu_30260, Gasu_27660, Gasu_22090, Gasu_01710, Gasu_58910, Gasu_59010, Gasu_58920, Gasu_56460, Gasu_56080, Gasu_49960, Gasu_35690, Gasu_34140, Gasu_32070, Gasu_28880, Gasu_18260, Gasu_12780, Gasu_10600, Gasu_05460, Gasu_04400 -> mRNA Splicing - Major Pathway
Gasu_57140, Gasu_53560, Gasu_51870, Gasu_34780, Gasu_51590, Gasu_49490, Gasu_31480, Gasu_02210, Gasu_29850, Gasu_30260, Gasu_27660, Gasu_22090, Gasu_58910, Gasu_56460, Gasu_56080, Gasu_49960, Gasu_35690, Gasu_34140, Gasu_32070, Gasu_28880, Gasu_18260, Gasu_12780, Gasu_10600 -> Prp19 complex, and mRNA Splicing - Major Pathway
